Xanthomonas citri T21

Carbohydrate-active enzymes of this genome, by CAZy family (locus or protein name [GenBank protein]).
Taxonomy ID: 346
Lineage: cellular organisms; Bacteria; Pseudomonadati; Pseudomonadota; Gammaproteobacteria; Lysobacterales; Lysobacteraceae; Xanthomonas; group; Xanthomonas citri
Glycoside Hydrolases (GH) in 108 proteins; GlycosylTransferases (GT) in 53 proteins; Polysaccharide Lyases (PL) in 5 proteins; Carbohydrate Esterases (CE) in 7 proteins; Carbohydrate-Binding Modules (CBM) in 17 proteins

GH1
  DGN02_19785 [QWN17778.1]
GH2
  DGN02_22410 [QWN18208.1]
  DGN02_03765 [QWN15073.1]
  DGN02_17585 [QWN17397.1]
  DGN02_07085 [QWN15643.1]
  DGN02_16405 [QWN17202.1]
GH3
  DGN02_09830 [QWN16103.1]
  DGN02_16410 [QWN17203.1]
  DGN02_22315 [QWN18193.1]
  DGN02_20465 [QWN17892.1]
  DGN02_07240 [QWN15670.1]
  DGN02_07865 [QWN15781.1]
GH4
  DGN02_16435 [QWN17206.1]
GH5
  DGN02_00160 [QWN14491.1]
  DGN02_09850 [QWN16106.1]
  DGN02_01745 [QWN14743.1]
  DGN02_00165 [QWN14492.1]
  DGN02_00155 [QWN14490.1]
GH5+CBM2
  DGN02_03285 [QWN14987.1]
GH5+CBM63
  DGN02_03190 [QWN14975.1]
GH6
  DGN02_03195 [QWN14976.1]
GH8
  DGN02_18610 [QWN17575.1]
GH9
  DGN02_13770 [QWN16756.1]
GH10
  DGN02_22430 [QWN18212.1]
  DGN02_22405 [QWN18207.1]
  DGN02_22420 [QWN18210.1]
GH13
  DGN02_00720 [QWN14575.1]
  DGN02_18485 [QWN17555.1]
  DGN02_04240 [QWN15161.1]
  DGN02_14170 [QWN16822.1]
  DGN02_14200 [QWN16827.1]
  DGN02_00725 (TreS) [QWN14576.1]
  DGN02_02190 (TreY) [QWN14822.1]
GH15
  DGN02_17090 [QWN17320.1]
  DGN02_21475 [QWN18056.1]
  DGN02_06335 [QWN15516.1]
GH16
  DGN02_06925 [QWN15618.1]
GH18
  DGN02_16395 [QWN18582.1]
GH19
  DGN02_14240 [QWN16830.1]
  DGN02_05735 [QWN15420.1]
GH23
  DGN02_13395 [QWN16692.1]
  DGN02_18865 [QWN18624.1]
GH23+CBM50
  DGN02_14700 [QWN16910.1]
  DGN02_05900 [QWN15442.1]
GH28
  DGN02_03530 [QWN15030.1]
  DGN02_13080 [QWN16639.1]
GH29
  DGN02_07075 [QWN15641.1]
  DGN02_16390 [QWN17201.1]
GH30
  DGN02_06330 [QWN15515.1]
  DGN02_04930 [QWN15285.1]
GH31
  DGN02_09735 [QWN18477.1]
GH33
  DGN02_16475 [QWN17214.1]
GH35
  DGN02_09730 [QWN18476.1]
  DGN02_16420 [QWN17204.1]
  DGN02_16450 [QWN17209.1]
  DGN02_13885 [QWN16772.1]
GH37
  DGN02_03225 (TreA) [QWN14980.1]
GH39
  DGN02_21335 [QWN18033.1]
GH43
  DGN02_13840 [QWN16766.1]
  DGN02_22450 [QWN18216.1]
GH43+CBM91
  DGN02_00775 [QWN14585.1]
  DGN02_22310 [QWN18687.1]
  DGN02_22055 [QWN18150.1]
  DGN02_06875 [QWN15609.1]
GH51
  DGN02_06930 [QWN15619.1]
GH53
  DGN02_07090 [QWN15644.1]
  DGN02_02930 [QWN14945.1]
GH67
  DGN02_22295 [QWN18190.1]
GH73
  DGN02_10830 (FlgJ) [QWN16269.1]
GH74
  DGN02_09720 [QWN16085.1]
GH77
  DGN02_02185 [QWN14821.1]
GH84
  DGN02_20775 [QWN17939.1]
GH89
  DGN02_03770 [QWN15074.1]
GH92
  DGN02_16445 [QWN17208.1]
  DGN02_18375 [QWN17535.1]
  DGN02_23015 [QWN18302.1]
  DGN02_06350 [QWN15518.1]
GH94
  DGN02_22125 [QWN18684.1]
GH95
  DGN02_09740 [QWN16086.1]
GH97
  DGN02_17590 [QWN17398.1]
  DGN02_03060 [QWN18377.1]
  DGN02_14185 [QWN16825.1]
GH98+CBM35
  DGN02_04350 [QWN15181.1]
GH103
  DGN02_22630 [QWN18241.1]
  DGN02_12000 [QWN16457.1]
  DGN02_03535 (MltB) [QWN15031.1]
GH108
  DGN02_08810 [QWN15938.1]
GH113
  DGN02_18645 [QWN17580.1]
GH115
  DGN02_22120 [QWN18160.1]
GH121
  DGN02_13845 [QWN18543.1]
GH125
  DGN02_16440 [QWN17207.1]
GH144
  DGN02_12775 [QWN16585.1]
GH146
  DGN02_13825 [QWN16763.1]
GH158
  DGN02_04205 [QWN15154.1]
GH186
  DGN02_22565 [QWN18690.1]
GHnc
  DGN02_14315 [QWN16842.1]
  DGN02_19235 [QWN17684.1]
  DGN02_02120 [QWN14812.1]
  DGN02_23385 [QWN18756.1]
  DGN02_11875 [QWN16437.1]
  DGN02_06100 (MltG) [QWN15478.1]
  DGN02_03540 [QWN15032.1]
GT1
  DGN02_20730 [QWN17935.1]
  DGN02_14020 [QWN16795.1]
GT2
  DGN02_14030 [QWN16797.1]
  DGN02_19015 (fragment) [QWN17644.1]
  DGN02_17195 [QWN17337.1]
  DGN02_20670 [QWN17926.1]
  DGN02_09935 (PgaC) [QWN16120.1]
  DGN02_09320 [QWN16018.1]
  DGN02_20125 [QWN17833.1]
  DGN02_18655 [QWN17582.1]
  DGN02_19025 (fragment) [QWN17646.1]
  DGN02_21505 [QWN18062.1]
  DGN02_03315 [QWN14991.1]
  DGN02_18665 [QWN17583.1]
  DGN02_19630 [QWN18635.1]
  DGN02_10720 [QWN16248.1]
  DGN02_12250 [QWN16494.1]
  DGN02_06035 [QWN15466.1]
  DGN02_18620 [QWN17576.1]
  DGN02_16275 [QWN17179.1]
  DGN02_19005 [QWN17642.1]
GT2+GTnc
  DGN02_16575 [QWN17234.1]
GT4
  DGN02_18365 [QWN17533.1]
  DGN02_09350 [QWN16024.1]
  DGN02_19775 [QWN17776.1]
  DGN02_14085 [QWN16807.1]
  DGN02_05465 [QWN15375.1]
  DGN02_09355 [QWN16025.1]
GT4+GT4+GT4
  DGN02_19045 [QWN17650.1]
GT5
  DGN02_02170 [QWN14818.1]
GT9
  DGN02_05940 [QWN15449.1]
GT19
  DGN02_07665 [QWN15744.1]
GT20
  DGN02_17095 (OtsA) [QWN17321.1]
GT25
  DGN02_01040 [QWN14629.1]
GT26
  DGN02_14060 [QWN18547.1]
GT28
  DGN02_04140 (MurG) [QWN15141.1]
GT30
  DGN02_18350 [QWN17530.1]
GT32
  DGN02_13745 [QWN16753.1]
GT41
  DGN02_04975 [QWN15293.1]
GT51
  DGN02_17915 [QWN17456.1]
  DGN02_16570 (MrcB) [QWN17233.1]
  DGN02_06190 (PbpC) [QWN15492.1]
  DGN02_16280 [QWN17180.1]
GT70
  DGN02_14070 [QWN16804.1]
GT94
  DGN02_14080 [QWN16806.1]
GT119
  DGN02_04135 (FtsW) [QWN15140.1]
  DGN02_03525 [QWN15029.1]
GT121
  DGN02_20130 [QWN17834.1]
  DGN02_18360 [QWN17532.1]
GTnc
  DGN02_17200 [QWN17338.1]
  DGN02_03895 [QWN15097.1]
  DGN02_18695 [QWN17589.1]
PL1
  DGN02_13070 (fragment) [QWN16637.1]
  DGN02_18870 [QWN17617.1]
  DGN02_15975 [QWN17134.1]
PL4
  DGN02_18560 [QWN17567.1]
PL9
  DGN02_23260 [QWN18722.1]
CE4
  DGN02_01505 (PuuE) [QWN14704.1]
CE4+GH153
  DGN02_09940 (PgaB) [QWN16121.1]
CE9
  DGN02_03800 (NagA) [QWN15080.1]
CE11
  DGN02_04170 [QWN15147.1]
CE12
  DGN02_00810 [QWN18336.1]
CE20
  DGN02_22300 [QWN18191.1]
  DGN02_09725 [QWN18475.1]
CBM48+GH13
  DGN02_00730 [QWN14577.1]
  DGN02_02175 [QWN14819.1]
  DGN02_02200 (GlgX) [QWN14824.1]
  DGN02_02180 (TreZ) [QWN14820.1]
  DGN02_17295 (GlgX) [QWN17348.1]
CBM50
  DGN02_20155 [QWN17839.1]
  DGN02_09500 [QWN16049.1]
  DGN02_20335 [QWN17871.1]